LPS lipid A biosynthesis in Hymenobacter persicinus

Class: Bacterial outer membrane biogenesis. Proteins placed by automatic annotation (unreviewed entries).

Member: UDP-3-O-(3-hydroxymyristoyl)glucosamine N-acyltransferase (EC 2.3.1.191). Genes: lpxD (EWM57_11880, A0A4Q5LCN5)
  a UDP-3-O-[(3R)-3-hydroxyacyl]-alpha-D-glucosamine + a (3R)-hydroxyacyl-[ACP] = a UDP-2-N,3-O-bis[(3R)-3-hydroxyacyl]-alpha-D-glucosamine + holo-[ACP] + H(+) [RHEA:53836]
